# O-Antigen nucleotide sugar biosynthesis - Halolamina sp. CBA1230
KEGG pathway haln00541
Organism: Halolamina sp. CBA1230 (Prokaryotes > Archaea > Methanobacteriota > Halolamina)
Genes are placed on KEGG's reference pathway by orthology. The organism may not use every step.
Only part of this genome's gene assignments is listed here.
Class: Metabolism > Glycan biosynthesis and metabolism

[Reactions]
- UDP-glucose => UDP-glucuronate. UDP-glucose + H2O + 2 NAD+ <=> UDP-glucuronate + 2 NADH + 2 H+ (R00286, EC 1.1.1.22). Catalysed by UDPglucose 6-dehydrogenase: B4589_016600.
- D-Glucose 1-phosphate => dTDP-glucose. dTTP + D-Glucose 1-phosphate <=> Diphosphate + dTDP-glucose (R02328, EC 2.7.7.24). Catalysed by glucose-1-phosphate thymidylyltransferase: B4589_014300; UDP-N-acetylglucosamine diphosphorylase / glucose-1-phosphate thymidylyltransferase / UDP-N-acetylgalactosamine diphosphorylase / glucosamine-1-phosphate N-acetyltransferase / galactosamine-1-phosphate N-acetyltransferase: B4589_016415.
- GDP-4-dehydro-6-deoxy-D-mannose => GDP-4-amino-4,6-dideoxy-alpha-D-mannose. GDP-4-amino-4,6-dideoxy-alpha-D-mannose + 2-Oxoglutarate <=> GDP-4-dehydro-6-deoxy-D-mannose + L-Glutamate (R10460, EC 2.6.1.102). Catalysed by perosamine synthetase: B4589_016215.
- UDP-N-acetyl-alpha-D-glucosamine <=> UDP-N-acetyl-D-mannosamine (R00420, EC 5.1.3.14). Catalysed by UDP-N-acetylglucosamine 2-epimerase (non-hydrolysing): wecB (B4589_016125).
- D-Glucose 1-phosphate <=> UDP-glucose. UTP + D-Glucose 1-phosphate <=> Diphosphate + UDP-glucose (R00289, EC 2.7.7.9). Catalysed by UTP--glucose-1-phosphate uridylyltransferase: galU (B4589_016595).
- N-Acetyl-alpha-D-glucosamine 1-phosphate => UDP-N-acetyl-alpha-D-glucosamine. UTP + N-Acetyl-alpha-D-glucosamine 1-phosphate <=> Diphosphate + UDP-N-acetyl-alpha-D-glucosamine (R00416, EC 2.7.7.23). Catalysed by UDP-N-acetylglucosamine diphosphorylase / glucose-1-phosphate thymidylyltransferase / UDP-N-acetylgalactosamine diphosphorylase / glucosamine-1-phosphate N-acetyltransferase / galactosamine-1-phosphate N-acetyltransferase: B4589_016415.
